A KEGG organism pathway
Organism: Solanum pennellii (Eukaryotes > Plants > Eudicots > Nightshade family)
Genes are placed on KEGG's reference pathway by orthology. The organism may not use every step.

[Interactions and regulation (reference wiring, genes placed by orthology)]
- 107003119 [RAB5A] group (107003119 [RAB5A], 107009039 [RAB5A], 107010267 [RAB5A], 107011396 [RAB5A]) binds 107018245 [PIK3C3].
- 107003362 [RAB7A] group (107003362 [RAB7A], 107012404 [RAB7A], 107015884 [RAB7A], 107016075 [RAB7A]) binds the complex of 107007045 [TUBA] group (107007045 [TUBA], 107009578 [TUBA], 107011400 [TUBA], 107028341 [TUBA]) + 107002241 [TUBB] group (107002241 [TUBB], 107002318 [TUBB], 107002330 [TUBB], 107005753 [TUBB], 107012965 [TUBB], 107014511 [TUBB], 107017672 [TUBB], 107023100 [TUBB], 107023106 [TUBB], 107023914 [TUBB]).
- 107007045 [TUBA] group binds 107002241 [TUBB] group.

[Genes]
- 107004547: dynamin-2A-like [K01528; EC 3.6.5.5]
- 107015558: dynamin-2A [K01528; EC 3.6.5.5]
- 107012528: syntaxin-81-like isoform X2 [K08492]
- 107015636: syntaxin-81-like isoform X1 [K08492]
- 107005346: 25.3 kDa vesicle transport protein-like [K08517]
- 107012159: 25.3 kDa vesicle transport protein-like [K08517]
- 107012818: 25.3 kDa vesicle transport protein [K08517]
- 107021275: 25.3 kDa vesicle transport protein [K08517]
- 107008563: vacuolar protein sorting-associated protein 9A isoform X1 [K20131]
- 107003119: ras-related protein RABF1 [K07887]
- 107009039: ras-related protein RHN1-like [K07887]
- 107010267: ras-related protein RHN1 [K07887]
- 107011396: ras-related protein RABF2a [K07887]
- 107018245: phosphatidylinositol 3-kinase, root isoform isoform X2 [K00914; EC 2.7.1.137]
- 107007139: V-type proton ATPase catalytic subunit A [K02145; EC 7.1.2.2]
- 107021349: V-type proton ATPase catalytic subunit A-like [K02145; EC 7.1.2.2]
- 107002276: V-type proton ATPase subunit B2-like [K02147]
- 107032330: V-type proton ATPase subunit B 2 [K02147]
- 107014736: V-type proton ATPase subunit C [K02148]
- 107007966: V-type proton ATPase subunit D [K02149]
- 107005344: V-type proton ATPase subunit E-like [K02150]
- 107028699: V-type proton ATPase subunit E-like [K02150]
- 107028727: V-type proton ATPase subunit E [K02150]
- 107029678: V-type proton ATPase subunit E-like [K02150]
- 107006164: V-type proton ATPase subunit F-like [K02151]
- 107008664: V-type proton ATPase subunit F [K02151]
- 107010803: V-type proton ATPase subunit G 1-like [K02152]
- 107017876: V-type proton ATPase subunit G 1 [K02152]
- 107020631: V-type proton ATPase subunit G 2 [K02152]
- 107005530: V-type proton ATPase subunit e1 [K02153]
- 107024089: V-type proton ATPase subunit e1-like [K02153]
- 107029682: V-type proton ATPase subunit e1-like [K02153]
- 107002732: V-type proton ATPase subunit a3 [K02154]
- 107004932: V-type proton ATPase subunit a1 [K02154]
- 107023597: V-type proton ATPase subunit a1-like [K02154]
- 107026356: V-type proton ATPase subunit a2-like isoform X1 [K02154]
- 107002458: V-type proton ATPase subunit d2 [K02146]
- 107007437: V-type proton ATPase subunit H-like [K02144]
- 107026014: V-type proton ATPase subunit H-like [K02144]
- 107002358: V-type proton ATPase 16 kDa proteolipid subunit [K02155]
- 107002685: V-type proton ATPase 16 kDa proteolipid subunit-like [K02155]
- 107002746: V-type proton ATPase 16 kDa proteolipid subunit [K02155]
- 107011532: V-type proton ATPase subunit c2 [K02155]
- 107018262: V-type proton ATPase subunit c2 [K02155]
- 107021040: V-type proton ATPase subunit c''1-like [K03661]
- 107026733: V-type proton ATPase subunit c''1 [K03661]
- 107014259: vacuolar fusion protein MON1 homolog [K20195]
- 107011742: vacuolar fusion protein CCZ1 homolog B-like isoform X1 [K27045]
- 107003362: ras-related protein RABG3f [K07897; EC 3.6.5.2]
- 107012404: ras-related protein Rab7 [K07897; EC 3.6.5.2]
- 107015884: ras-related protein Rab7 [K07897; EC 3.6.5.2]
- 107016075: ras-related protein Rab7-like [K07897; EC 3.6.5.2]
- 107003606: dynein light chain 1, cytoplasmic [K10418]
- 107005666: uncharacterized protein LOC107005666 [K10418]
- 107007127: dynein light chain LC6, flagellar outer arm [K10418]
- 107008478: dynein light chain 2, cytoplasmic [K10418]
- 107012858: dynein light chain LC6, flagellar outer arm-like [K10418]
- 107013997: dynein light chain 1, cytoplasmic-like [K10418]
- 107024296: dynein light chain 1, cytoplasmic [K10418]
- 107025467: dynein light chain 1, cytoplasmic-like [K10418]
- 107007045: tubulin alpha-3 chain [K07374]
- 107009578: tubulin alpha-3 chain-like [K07374]
- 107011400: tubulin alpha chain [K07374]
- 107028341: tubulin alpha-3 chain-like [K07374]
- 107002241: tubulin beta-5 chain [K07375]
- 107002318: tubulin beta-2 chain [K07375]
- 107002330: tubulin beta-2 chain-like [K07375]
- 107005753: tubulin beta chain-like [K07375]
- 107012965: tubulin beta chain-like [K07375]
- 107014511: tubulin beta-1 chain [K07375]
- 107017672: tubulin beta-1 chain [K07375]
- 107023100: tubulin beta chain-like [K07375]
- 107023106: tubulin beta-1 chain-like [K07375]
- 107023914: tubulin beta-8 chain-like [K07375]
- 107011622: vacuolar sorting protein 39-like isoform X1 [K20183]
- 107025917: vacuolar sorting protein 39-like [K20183]
- 107023204: vacuolar protein-sorting-associated protein 11 homolog isoform X1 [K20179]
- 107004792: vacuolar protein sorting-associated protein 41 homolog [K20184]
- 107023568: vacuolar protein sorting-associated protein 41 homolog [K20184]
- 107026192: protein VACUOLELESS1 [K20180]
- 107023179: vacuolar sorting protein 18 isoform X1 [K20181]
- 107020398: vacuolar protein-sorting-associated protein 33 homolog isoform X1 [K20182]
- 107004820: putative 1-phosphatidylinositol-3-phosphate 5-kinase FAB1D [K00921; EC 2.7.1.150]
- 107007392: 1-phosphatidylinositol-3-phosphate 5-kinase FAB1B-like isoform X1 [K00921; EC 2.7.1.150]
- 107014323: 1-phosphatidylinositol-3-phosphate 5-kinase FAB1B-like isoform X1 [K00921; EC 2.7.1.150]
- 107017696: putative 1-phosphatidylinositol-3-phosphate 5-kinase FAB1C [K00921; EC 2.7.1.150]
- 107020290: putative 1-phosphatidylinositol-3-phosphate 5-kinase FAB1C [K00921; EC 2.7.1.150]
- 107023162: putative 1-phosphatidylinositol-3-phosphate 5-kinase FAB1D [K00921; EC 2.7.1.150]
- 107025653: 1-phosphatidylinositol-3-phosphate 5-kinase FAB1B-like [K00921; EC 2.7.1.150]
- 107011573: cathepsin B-like protease 3 isoform X1 [K01363; EC 3.4.22.1]
- 107011654: cathepsin B-like protease 2 [K01363; EC 3.4.22.1]
- 107002532: protein transport protein Sec61 subunit alpha-like [K10956]
- 107011116: protein transport protein Sec61 subunit alpha-like [K10956]
- 107025826: preprotein translocase subunit SCY1, chloroplastic [K10956]
- 107013798: protein transport protein Sec61 subunit beta-like [K09481]
- 107018450: protein transport protein Sec61 subunit beta-like [K09481]
- 107018865: protein transport protein Sec61 subunit beta-like [K09481]
- 107021696: protein transport protein Sec61 subunit beta-like [K09481]
- 107014673: protein transport protein Sec61 subunit gamma-1 [K07342]
- 107021214: protein transport protein Sec61 subunit gamma-1-like [K07342]
- 107002089: calreticulin [K08057]
- 107015866: calreticulin-3-like isoform X1 [K08057]
- 107020585: calreticulin-3 [K08057]
- 107014427: calnexin homolog 1 [K08054]
- 107022781: calnexin homolog 1-like [K08054]
- 107005204: rac-like GTP-binding protein ARAC7 isoform X1 [K04392]
- 107008217: rac-like GTP-binding protein 5 [K04392]
- 107008925: rac-like GTP-binding protein ARAC1 [K04392]
- 107010382: rac-like GTP-binding protein RAC13 [K04392]
- 107011022: rac-like GTP-binding protein RHO1 [K04392]
- 107013755: rac-like GTP-binding protein 5 [K04392]
- 107015095: rac-like GTP-binding protein 3 isoform X1 [K04392]
- 107015460: rac-like GTP-binding protein RHO1 [K04392]
- 107024330: rac-like GTP-binding protein ARAC7 [K04392]
- 107020525: beclin-1-like protein [K08334]
- 107029205: UV radiation resistance-associated gene protein isoform X1 [K21249]
- 107017746: serine/threonine-protein kinase VPS15 isoform X1 [K08333; EC 2.7.11.1]
- 107002399: autophagy-related protein 8i [K08341]
- 107011693: autophagy-related protein 8C-like [K08341]
- 107012830: autophagy-related protein 8C-like isoform X1 [K08341]
- 107024185: autophagy-related protein 8C [K08341]
- 107026670: autophagy-related protein 8f isoform X1 [K08341]
- 107028794: autophagy-related protein 8f [K08341]
- 107032079: autophagy-related protein 8C [K08341]
- 107007963: cysteine protease ATG4 isoform X1 [K08342; EC 3.4.22.-]
- 107010263: autophagy protein 5 [K08339]
- 107005460: ubiquitin-like protein ATG12 [K08336]
- 107015028: autophagy-related protein 16 isoform X1 [K17890]
- 107005159: ubiquitin-like modifier-activating enzyme atg7 [K08337]
- 107023701: autophagy-related protein 3 [K08343]
- 107004555: vesicle-associated membrane protein 727 [K08515]
- 107006846: putative vesicle-associated membrane protein 726 isoform X2 [K08515]
- 107011509: vesicle-associated membrane protein 721-like [K08515]
- 107013395: vesicle-associated membrane protein 724 [K08515]
- 107023248: vesicle-associated membrane protein 714 [K08515]
- 107023414: vesicle-associated membrane protein 711 [K08515]
- 107023867: vesicle-associated membrane protein 721-like [K08515]
- 107029275: vesicle-associated membrane protein 722 [K08515]
- 107030698: putative vesicle-associated membrane protein 726 [K08515]
- 107030532: voltage-gated hydrogen channel 1 [K22644]

Name of this pathway: Phagosome - Solanum pennellii
KEGG pathway spen04145
Class: Cellular Processes > Transport and catabolism
